L-lysine degradation via saccharopine pathway in Aliiruegeria haliotis

Class: Amino-acid degradation. Proteins placed by automatic annotation (unreviewed entries).

Sub-pathway: glutaryl-CoA from L-lysine
Step 6 of 6: dihydrolipoyllysine-residue succinyltransferase (EC 2.3.1.61). Genes: CLV78_10868 (A0A2T0RKY4)
  N(6)-[(R)-dihydrolipoyl]-L-lysyl-[protein] + succinyl-CoA = N(6)-[(R)-S(8)-succinyldihydrolipoyl]-L-lysyl-[protein] + CoA [RHEA:15213]
